Organism: Nitratireductor pacificus pht-3B. Proteins placed by automatic annotation (unreviewed entries).

Sub-pathway: GMP from XMP (L-Gln route)
Step 1 of 1: GMP synthase (glutamine-hydrolyzing) (EC 6.3.5.2). Genes: guaA (NA2_12863, K2N2U2)
  XMP + L-glutamine + ATP + H2O = GMP + L-glutamate + AMP + diphosphate + 2 H(+) [RHEA:11680]

Pathway: GMP biosynthesis (purine metabolism) in Nitratireductor pacificus pht-3B.
